GABA B receptor activation

Organism: Bos taurus
Source: Reactome R-BTA-977444; GO: chemical synaptic transmission (GO:0007268)

Inferred computationally, by protein orthology, from the curated human pathway; names of forms and residue numbers follow that pathway's proteins.

Parent pathway: GABA receptor activation
Contains the pathways:
- Activation of GABAB receptors

References, PMID: 20655485

Steps:

Step 1. GABAB heterodimeric receptor binds GABA
Inputs: GABBR1:GABBR2 [plasma membrane] + GABA [extracellular region]
Outputs: GABBR1:GABBR2:GABA [plasma membrane]
Where:
  GABBR1:GABBR2 = complex of GABBR1, GABBR2
  GABA = gamma-aminobutyric acid zwitterion
  GABBR1:GABBR2:GABA = complex of GABBR1:GABBR2, GABA
References, PMID: 9872316, 11121889, 9844003
Follows, from another pathway: Release of GABA at the synapse (in GABA synthesis, release, reuptake and degradation)
Leads on, in another pathway, to: Liganded Gi-activating GPCRs bind inactive heterotrimeric G-protein Gi (in G alpha (i) signalling events); Binding of Gbeta/gamma to GIRK/Kir3 channels (in Inhibition of voltage gated Ca2+ channels via Gbeta/gamma subunits); Association of GABA B receptor with G protein beta-gamma subunits (in Inhibition of voltage gated Ca2+ channels via Gbeta/gamma subunits)

Participating genes (sub-pathways included) (43): A0A140T868, A0A3Q1LUT3, A0A3Q1MHN1, ADCY1, ADCY2, ADCY3, ADCY4, ADCY5, ADCY6, ADCY8, ADCY9, GABBR1, GABBR2, GNAI1, GNAI2, GNAI3, GNAL, GNAT3, GNB1, GNB2, GNB3, GNB4, GNB5, GNG10, GNG11, GNG12, GNG13, GNG2, GNG3, GNG4, GNG5, GNG7, GNG8, GNGT1, GNGT2, KCNJ10, KCNJ12, KCNJ15, KCNJ16, KCNJ2, KCNJ3, KCNJ4, KCNJ5